Organism: Arabidopsis thaliana
Source: MapMan bin assignment (MapMan store resource 532)

Genes assigned to this bin (1):
- NUDX23 (nudix hydrolase homolog 23)

MapMan bin: Coenzyme metabolism > FMN/FAD biosynthesis > FAD pyrophosphatase
Identifier: 7.10.12
Parent bin: Coenzyme metabolism > FMN/FAD biosynthesis
